Pathway: Valine, leucine and isoleucine biosynthesis - Corynebacterium atrinae
KEGG pathway catr00290
Organism: Corynebacterium atrinae (Prokaryotes > Bacteria > Actinomycetota > Corynebacterium)
The steps and any description are KEGG's general ones. This genome's genes are matched to them by orthology.
Class: Metabolism > Amino acid metabolism

[Valine/isoleucine biosynthesis, pyruvate => valine / 2-oxobutanoate => isoleucine (module M00019, complete in this genome)]
1) Pyruvate => (S)-2-Acetolactate. (S)-2-Acetolactate + CO2 <=> 2 Pyruvate (R00226, EC 2.2.1.6). Catalysed by acetolactate synthase I/II/III large subunit: ilvB (CATRI_05560); acetolactate synthase I/III small subunit: ilvH (CATRI_05565).
2) (S)-2-Acetolactate <=> 3-Hydroxy-3-methyl-2-oxobutanoic acid (R05071, EC 1.1.1.86). Catalysed by ketol-acid reductoisomerase: ilvC (CATRI_05570).
3) 3-Hydroxy-3-methyl-2-oxobutanoic acid <=> (R)-2,3-Dihydroxy-3-methylbutanoate. (R)-2,3-Dihydroxy-3-methylbutanoate + NADP+ <=> 3-Hydroxy-3-methyl-2-oxobutanoic acid + NADPH + H+ (R04440, EC 1.1.1.86). Catalysed by ketol-acid reductoisomerase: ilvC.
- Alternative to steps 2-3: (S)-2-Acetolactate => (R)-2,3-Dihydroxy-3-methylbutanoate. (R)-2,3-Dihydroxy-3-methylbutanoate + NADP+ <=> (S)-2-Acetolactate + NADPH + H+ (R04439, EC 1.1.1.86). Catalysed by ketol-acid reductoisomerase: ilvC.
4) (R)-2,3-Dihydroxy-3-methylbutanoate => 3-Methyl-2-oxobutanoic acid. (R)-2,3-Dihydroxy-3-methylbutanoate <=> 3-Methyl-2-oxobutanoic acid + H2O (R04441, EC 4.2.1.9). Catalysed by dihydroxy-acid dehydratase: ilvD (CATRI_05545).
5) 3-Methyl-2-oxobutanoic acid => L-Valine. L-Valine + 2-Oxoglutarate <=> 3-Methyl-2-oxobutanoic acid + L-Glutamate (R01214, EC 2.6.1.42). Catalysed by branched-chain amino acid aminotransferase: ilvE1 (CATRI_08890).
6) New starting compound: 2-Oxobutanoate => (S)-2-Aceto-2-hydroxybutanoate. Pyruvate + 2-Oxobutanoate <=> (S)-2-Aceto-2-hydroxybutanoate + CO2 (R08648, EC 2.2.1.6). Catalysed by acetolactate synthase I/II/III large subunit: ilvB; acetolactate synthase I/III small subunit: ilvH.
7) (S)-2-Aceto-2-hydroxybutanoate <=> (R)-3-Hydroxy-3-methyl-2-oxopentanoate (R05069, EC 1.1.1.86). Catalysed by ketol-acid reductoisomerase: ilvC.
8) (R)-3-Hydroxy-3-methyl-2-oxopentanoate <=> (R)-2,3-Dihydroxy-3-methylpentanoate. (R)-2,3-Dihydroxy-3-methylpentanoate + NADP+ <=> (R)-3-Hydroxy-3-methyl-2-oxopentanoate + NADPH + H+ (R05068, EC 1.1.1.86). Catalysed by ketol-acid reductoisomerase: ilvC.
9) (R)-2,3-Dihydroxy-3-methylpentanoate => (S)-3-Methyl-2-oxopentanoic acid. (R)-2,3-Dihydroxy-3-methylpentanoate <=> (S)-3-Methyl-2-oxopentanoic acid + H2O (R05070, EC 4.2.1.9). Catalysed by dihydroxy-acid dehydratase: ilvD.
10) (S)-3-Methyl-2-oxopentanoic acid => L-Isoleucine. L-Isoleucine + 2-Oxoglutarate <=> (S)-3-Methyl-2-oxopentanoic acid + L-Glutamate (R02199, EC 2.6.1.42). Catalysed by branched-chain amino acid aminotransferase: ilvE1.

[Leucine biosynthesis, 2-oxoisovalerate => 2-oxoisocaproate (module M00432, complete in this genome)]
1) 3-Methyl-2-oxobutanoic acid + Acetyl-CoA => alpha-Isopropylmalate. alpha-Isopropylmalate + CoA <=> Acetyl-CoA + 3-Methyl-2-oxobutanoic acid + H2O (R01213, EC 2.3.3.13). Catalysed by 2-isopropylmalate synthase: leuA (CATRI_01050).
2) alpha-Isopropylmalate <=> (2R,3S)-3-Isopropylmalate. alpha-Isopropylmalate <=> 2-Isopropylmaleate + H2O (R03968, EC 4.2.1.33). Catalysed by 3-isopropylmalate/(R)-2-methylmalate dehydratase large subunit: leuC (CATRI_05720); 3-isopropylmalate/(R)-2-methylmalate dehydratase small subunit: leuD (CATRI_05725). Then: (2R,3S)-3-Isopropylmalate <=> 2-Isopropylmaleate + H2O (R04001, EC 4.2.1.33). Catalysed by 3-isopropylmalate/(R)-2-methylmalate dehydratase large subunit: leuC; 3-isopropylmalate/(R)-2-methylmalate dehydratase small subunit: leuD.
3) (2R,3S)-3-Isopropylmalate => 4-Methyl-2-oxopentanoate. (2R,3S)-3-Isopropylmalate + NAD+ <=> (2S)-2-Isopropyl-3-oxosuccinate + NADH + H+ (R04426, EC 1.1.1.85). Catalysed by 3-isopropylmalate dehydrogenase: leuB (CATRI_05645). Then: 4-Methyl-2-oxopentanoate + CO2 <=> (2S)-2-Isopropyl-3-oxosuccinate (R01652). Non-enzymatic.

[Isoleucine biosynthesis, pyruvate => 2-oxobutanoate (module M00535, partly present)]
1) Pyruvate => (R)-2-Methylmalate. Reaction R07399. No gene is listed for this step.
2) (R)-2-Methylmalate => 2-Methylmaleate. (R)-2-Methylmalate <=> 2-Methylmaleate + H2O (R03896, EC 4.2.1.35). Catalysed by 3-isopropylmalate/(R)-2-methylmalate dehydratase large subunit: leuC; 3-isopropylmalate/(R)-2-methylmalate dehydratase small subunit: leuD.
3) 2-Methylmaleate => D-erythro-3-Methylmalate. 2-Methylmaleate + H2O <=> D-erythro-3-Methylmalate (R03898, EC 4.2.1.35). Catalysed by 3-isopropylmalate/(R)-2-methylmalate dehydratase large subunit: leuC; 3-isopropylmalate/(R)-2-methylmalate dehydratase small subunit: leuD.
4) D-erythro-3-Methylmalate => 2-Oxobutanoate. 2-Oxobutanoate + CO2 + NADH + H+ <=> D-erythro-3-Methylmalate + NAD+ (R00994, EC 1.1.1.85). Catalysed by 3-isopropylmalate dehydrogenase: leuB.

[Further reactions]
- L-Threonine => 2-Oxobutanoate. L-Threonine <=> 2-Oxobutanoate + Ammonia (R00996, EC 4.3.1.19). Catalysed by threonine dehydratase: ilvA (CATRI_08585).
- 3-Methyl-2-oxobutanoic acid <=> L-Valine. L-Valine + Pyruvate <=> 3-Methyl-2-oxobutanoic acid + L-Alanine (R01215, EC 2.6.1.66). Catalysed by alanine-synthesizing transaminase: alaA (CATRI_12245).
- L-Leucine <=> 4-Methyl-2-oxopentanoate. L-Leucine + 2-Oxoglutarate <=> 4-Methyl-2-oxopentanoate + L-Glutamate (R01090, EC 2.6.1.42). Catalysed by branched-chain amino acid aminotransferase: ilvE1.

[Modules complete in this genome]
- Valine/isoleucine biosynthesis, pyruvate => valine / 2-oxobutanoate => isoleucine (M00019)
- Isoleucine biosynthesis, threonine => 2-oxobutanoate => isoleucine (M00570)
- Leucine biosynthesis, 2-oxoisovalerate => 2-oxoisocaproate (M00432)
